Pathway: Histidine metabolism - Listeria marthii
KEGG pathway lmar00340
Organism: Listeria marthii (Prokaryotes > Bacteria > Bacilli > Listeria)
Derived from the reference map by orthology, which does not show that the pathway is active here.
Class: Metabolism > Amino acid metabolism

Histidine biosynthesis, PRPP => histidine (module M00026, complete in this genome):
Step 1: 5-Phospho-alpha-D-ribose 1-diphosphate <=> 1-(5-Phospho-D-ribosyl)-ATP. 1-(5-Phospho-D-ribosyl)-ATP + Diphosphate <=> ATP + 5-Phospho-alpha-D-ribose 1-diphosphate (R01071, EC 2.4.2.17). Catalysed by ATP phosphoribosyltransferase: hisG (LAX80_002535); ATP phosphoribosyltransferase regulatory subunit: LAX80_002540.
Step 2: 1-(5-Phospho-D-ribosyl)-ATP => Phosphoribosyl-AMP. 1-(5-Phospho-D-ribosyl)-ATP + H2O <=> Phosphoribosyl-AMP + Diphosphate (R04035, EC 3.6.1.31). Catalysed by phosphoribosyl-ATP pyrophosphohydrolase: hisE (LAX80_002500).
Step 3: Phosphoribosyl-AMP => 5-(5-Phospho-D-ribosylaminoformimino)-1-(5-phosphoribosyl)-imidazole-4-carboxamide. Phosphoribosyl-AMP + H2O <=> 5-(5-Phospho-D-ribosylaminoformimino)-1-(5-phosphoribosyl)-imidazole-4-carboxamide (R04037, EC 3.5.4.19). Catalysed by phosphoribosyl-AMP cyclohydrolase: hisI (LAX80_002505).
Step 4: 5-(5-Phospho-D-ribosylaminoformimino)-1-(5-phosphoribosyl)-imidazole-4-carboxamide <=> N-(5'-Phospho-D-1'-ribulosylformimino)-5-amino-1-(5''-phospho-D-ribosyl)-4-imidazolecarboxamide (R04640, EC 5.3.1.16). Catalysed by phosphoribosylformimino-5-aminoimidazole carboxamide ribotide isomerase: hisA (LAX80_002515).
Step 5: N-(5'-Phospho-D-1'-ribulosylformimino)-5-amino-1-(5''-phospho-D-ribosyl)-4-imidazolecarboxamide => D-erythro-1-(Imidazol-4-yl)glycerol 3-phosphate. N-(5'-Phospho-D-1'-ribulosylformimino)-5-amino-1-(5''-phospho-D-ribosyl)-4-imidazolecarboxamide + L-Glutamine <=> D-erythro-1-(Imidazol-4-yl)glycerol 3-phosphate + 1-(5'-Phosphoribosyl)-5-amino-4-imidazolecarboxamide + L-Glutamate (R04558, EC 4.3.2.10). Catalysed by imidazole glycerol-phosphate synthase subunit HisF: hisF (LAX80_002510); imidazole glycerol-phosphate synthase subunit HisH: hisH (LAX80_002520).
Step 6: D-erythro-1-(Imidazol-4-yl)glycerol 3-phosphate => 3-(Imidazol-4-yl)-2-oxopropyl phosphate. D-erythro-1-(Imidazol-4-yl)glycerol 3-phosphate <=> 3-(Imidazol-4-yl)-2-oxopropyl phosphate + H2O (R03457, EC 4.2.1.19). Catalysed by imidazoleglycerol-phosphate dehydratase: hisB (LAX80_002525).
Step 7: 3-(Imidazol-4-yl)-2-oxopropyl phosphate <=> L-Histidinol phosphate. L-Histidinol phosphate + 2-Oxoglutarate <=> 3-(Imidazol-4-yl)-2-oxopropyl phosphate + L-Glutamate (R03243, EC 2.6.1.9). Catalysed by histidinol-phosphate aminotransferase: hisC (LAX80_009465).
Step 8: L-Histidinol phosphate => L-Histidinol. L-Histidinol phosphate + H2O <=> L-Histidinol + Orthophosphate (R03013, EC 3.1.3.15). Catalysed by histidinol-phosphatase (PHP family): hisJ (LAX80_002545).
Step 9: L-Histidinol => L-Histidinal. L-Histidinol + NAD+ <=> L-Histidinal + NADH + H+ (R03012, EC 1.1.1.23). Catalysed by histidinol dehydrogenase: hisD (LAX80_002530).
Step 10: L-Histidinal => L-Histidine. L-Histidinal + H2O + NAD+ <=> L-Histidine + NADH + H+ (R01163, EC 1.1.1.23). Catalysed by histidinol dehydrogenase: hisD.

Modules complete in this genome:
Histidine biosynthesis, PRPP => histidine (M00026)
